pyruvate fermentation to (S)-lactate

Organism: Musa acuminata
Source: BananaCyc enzyme list, placed on PMN pathways by enzyme name (computationally predicted pathway/genome database)

Identifier: PWY-5481
Synonyms: pyruvic acid fermentation to L-lactic acid
Pathway class: Pyruvate Fermentation to Lactate
Evidence in the reference record: computational

Summary (from the reference record of this pathway):
Pyruvate, the final product of glycolysis, is often converted to lactate in the absence of oxygen. The reaction helps the organism alleviate excess of reducing power in the form of NADH. The enzyme catalyzing this reaction, lactate dehydrogenase, is found in most organisms, including both prokaryotes and eukaryotes. Although there is evidence for protein with similarity to lactate dehydrogenase in Arabidopsis, the biochemical activity and biological importance of this enzyme has not been characterized in this species. But, there is evidence that lactose dehydrogenase transcripts are up-regulated in other plant species, such as tomato, under anoxic conditions. An accompanying rise in lactate dehydrogenase activity occurs under these conditions [PMID 9426593]. pyruvate, the final product of glycolysis, is often converted to lactate in the absence of oxygen. The reaction helps the organism alleviate excess of reducing power in the form of NADH. The enzyme catalyzing this reaction, lactate dehydrogenase, is found in most organisms, including both prokaryotes and eukaryotes.

Reaction steps:
1. pyruvate + NADH + H+ <=> (S)-lactate + NAD+ (EC 1.1.1.27; L-LACTATE-DEHYDROGENASE-RXN)
   enzyme: L-lactate dehydrogenase, encoded by MA01_G13550, MA01_G18370, MA07_G06750, MA07_G06760, MA09_G06060
   enzyme: lactate dehydrogenase, encoded by MA09_G10060, MA09_G26330

Genes (7): MA01_G13550, MA01_G18370, MA07_G06750, MA07_G06760, MA09_G06060, MA09_G10060, MA09_G26330
